Solute transport > carrier-mediated transport > APC superfamily > borate transporter (BOR)
Solanum lycopersicum, MapMan bin assignment (PLAZA 5.0)

Identifier: 24.2.3.6
Parent bin: Solute transport > carrier-mediated transport > APC superfamily

Genes assigned to this bin (6):
LOC101248706, LOC101253069, Solyc06g067900.3, LOC101261254, LOC101254395, LOC101260863
